Pantothenate/CoA biosynthesis in Thermocoleostomius sinensis A174

Genome GCF_026802175.1 (Cyanobacteriota); 6 of 13 orthologous groups present.

- PanB, Ketopantoate hydroxymethyltransferase (COG0413; EC 2.1.2.11): OXH18_RS13180 (WP_268607544.1, 264 aa)
- PanE, Ketopantoate reductase (COG1893; EC 1.1.1.169): OXH18_RS15035 (WP_268607917.1, 331 aa)
- PanC, Pantothenate synthetase (pantoate--beta-alanine ligase, AMP-forming) (COG0414; EC 6.3.2.1): OXH18_RS20410 (WP_268609307.1, 575 aa)
- CoaBC, Phosphopantothenoylcysteine synthetase (COG0452; EC 4.1.1.36;EC 6.3.2.5): OXH18_RS12845 (WP_268607480.1, 404 aa)
- CoaD, Phosphopantetheine adenylyltransferase (COG0669; EC 2.7.7.3): OXH18_RS02870 (WP_268610914.1, 192 aa)
- CoaE, Dephospho-CoA kinase (COG0237; EC 2.7.1.24): OXH18_RS16565 (WP_315874743.1, 192 aa)
Not found in this genome: PanD (COG0853), GadA (COG0076), aPPS (COG1701), CoaA (COG1072), PanK (COG5146), PoK (COG1829), CAB4 (COG1019)
